# Phenylalanine metabolism - Skermania pinensis
KEGG pathway spin00360
Organism: Skermania pinensis (Prokaryotes > Bacteria > Actinomycetota > Skermania)
Genes are placed on KEGG's reference pathway by orthology. The organism may not use every step.
Class: Metabolism > Amino acid metabolism

[Reactions]
* trans-3-Hydroxycinnamate => trans-2,3-Dihydroxycinnamate. trans-3-Hydroxycinnamate + Oxygen + NADH + H+ <=> trans-2,3-Dihydroxycinnamate + H2O + NAD+ (R06787, EC 1.14.13.127). Catalysed by 3-(3-hydroxy-phenyl)propionate hydroxylase: KV203_17535.
* 2-Hydroxy-2,4-pentadienoate => 4-Hydroxy-2-oxopentanoate. 2-Hydroxy-2,4-pentadienoate + H2O <=> 4-Hydroxy-2-oxopentanoate (R02601, EC 4.2.1.80). Catalysed by 2-keto-4-pentenoate hydratase: KV203_17395, KV203_17525.
* 4-Hydroxy-2-oxopentanoate => Acetaldehyde. Acetaldehyde + Pyruvate <=> 4-Hydroxy-2-oxopentanoate (R00750, EC 4.1.3.39). Catalysed by 4-hydroxy 2-oxovalerate aldolase: dmpG (KV203_17385), dmpG (KV203_17515).
* Acetaldehyde <=> Acetyl-CoA. Acetaldehyde + CoA + NAD+ <=> Acetyl-CoA + NADH + H+ (R00228, EC 1.2.1.10). Catalysed by acetaldehyde dehydrogenase: KV203_17390, KV203_17520.
* 2-(1,2-Epoxy-1,2-dihydrophenyl)acetyl-CoA <=> 2-Oxepin-2(3H)-ylideneacetyl-CoA (R09837, EC 5.3.3.18). Catalysed by 2-(1,2-epoxy-1,2-dihydrophenyl)acetyl-CoA isomerase: KV203_12335, KV203_13680.
* 3-Oxo-5,6-dehydrosuberyl-CoA => 5-Carboxy-2-pentenoyl-CoA. 3-Oxo-5,6-dehydrosuberyl-CoA + CoA <=> 5-Carboxy-2-pentenoyl-CoA + Acetyl-CoA (R09839, EC 2.3.1.223). Catalysed by 2-(1,2-epoxy-1,2-dihydrophenyl)acetyl-CoA isomerase: KV203_12335, KV203_13680.
* 5-Carboxy-2-pentenoyl-CoA => (3S)-3-Hydroxyadipyl-CoA. 5-Carboxy-2-pentenoyl-CoA + H2O <=> (3S)-3-Hydroxyadipyl-CoA (R06942, EC 4.2.1.17). Catalysed by enoyl-CoA hydratase: KV203_04795, KV203_12640.
* (3S)-3-Hydroxyadipyl-CoA => 3-Oxoadipyl-CoA. (3S)-3-Hydroxyadipyl-CoA + NAD+ <=> 3-Oxoadipyl-CoA + NADH + H+ (R06941, EC 1.1.1.157). Catalysed by 3-hydroxybutyryl-CoA dehydrogenase: KV203_02455.
* 3-(3-Hydroxyphenyl)propanoic acid => 3-(2,3-Dihydroxyphenyl)propanoate. 3-(3-Hydroxyphenyl)propanoic acid + Oxygen + NADH + H+ <=> 3-(2,3-Dihydroxyphenyl)propanoate + H2O + NAD+ (R06786, EC 1.14.13.127). Catalysed by 3-(3-hydroxy-phenyl)propionate hydroxylase: KV203_17535.
* Phenylpyruvate <=> L-Phenylalanine. L-Phenylalanine + 2-Oxoglutarate <=> Phenylpyruvate + L-Glutamate (R00694, EC 2.6.1.9). Catalysed by histidinol-phosphate aminotransferase: hisC (KV203_01155), cobC (KV203_06495), KV203_07330.
* 2-Phenylacetamide => Phenylacetic acid. 2-Phenylacetamide + H2O <=> Phenylacetic acid + Ammonia (R02540, EC 3.5.1.4). Catalysed by amidase: KV203_06190, KV203_10520.
* L-Phenylalanine => 2-Phenylacetamide. L-Phenylalanine + Oxygen <=> 2-Phenylacetamide + CO2 (R00698, EC 1.11.1.21). Catalysed by catalase-peroxidase: katG (KV203_10530).
* Phenethylamine <=> Phenylacetaldehyde. Phenethylamine + Oxygen + H2O <=> Phenylacetaldehyde + Ammonia + Hydrogen peroxide (R02613, EC 1.4.3.4). Catalysed by monoamine oxidase: KV203_17980, KV203_17985.
* Phenylethyl alcohol <=> Phenylacetaldehyde. Phenylethyl alcohol + NAD+ <=> Phenylacetaldehyde + NADH + H+ (R02611, EC 1.1.1.90). Catalysed by aryl-alcohol dehydrogenase: KV203_13520.

[Compounds on the reference map, across all species]
Pyruvate; Acetyl-CoA; Succinate; L-Phenylalanine; L-Tyrosine; Acetaldehyde; Succinyl-CoA; Fumarate; Phenylpyruvate; trans-Cinnamate; Benzoyl-CoA; Phenylacetyl-CoA; 2-Hydroxy-2,4-pentadienoate; Phenylacetaldehyde; 4-Hydroxyphenylacetate; 3-(2-Hydroxyphenyl)propanoate; trans-2-Hydroxycinnamate; alpha-Oxo-benzeneacetic acid; 3-Oxoadipyl-CoA; D-Phenylalanine; 2-Phenylacetamide; 2-Hydroxy-3-phenylpropenoate; N-Acetyl-L-phenylalanine; 4-Hydroxy-2-oxopentanoate; 3-(2,3-Dihydroxyphenyl)propanoate; Phenylacetylglutamine; 2-Hydroxy-6-oxonona-2,4-diene-1,9-dioate; Phenethylamine; 3-Hydroxyphenylacetate; Phenylacetylglycine; Phenyllactate; Phenylpropanoate; 2-Hydroxyphenylacetate; Phenylethyl alcohol; 2,6-Dihydroxyphenylacetate; Phenylacetic acid; 3-(3-Hydroxyphenyl)propanoic acid; cis-3-(Carboxy-ethyl)-3,5-cyclo-hexadiene-1,2-diol; trans-3-Hydroxycinnamate; cis-3-(3-Carboxyethenyl)-3,5-cyclohexadiene-1,2-diol; trans-2,3-Dihydroxycinnamate; 2-Hydroxy-6-ketononatrienedioate; 5-Carboxy-2-pentenoyl-CoA; (3S)-3-Hydroxyadipyl-CoA; Phenylglyoxylyl-CoA; 3-Oxo-5,6-dehydrosuberyl-CoA; 3-Oxo-5,6-dehydrosuberyl-CoA semialdehyde; 2-Oxepin-2(3H)-ylideneacetyl-CoA; 2-(1,2-Epoxy-1,2-dihydrophenyl)acetyl-CoA; Polyporic acid

[Related pathways]
* Glycolysis / Gluconeogenesis; Citrate cycle (TCA cycle); Tyrosine metabolism; Benzoate degradation; Phenylalanine, tyrosine and tryptophan biosynthesis; Styrene degradation
